Coenzyme A biosynthesis in Flavobacterium gillisiae

Class: Cofactor biosynthesis. Proteins placed by automatic annotation (unreviewed entries).

Sub-pathway: CoA from (R)-pantothenate
Step 1 of 5: pantothenate kinase (EC 2.7.1.33). Genes: coaX (SAMN05443667_106131, A0A1H4CNE7)
  (R)-pantothenate + ATP = (R)-4'-phosphopantothenate + ADP + H(+) [RHEA:16373]
Step 3 of 5: phosphopantothenoylcysteine decarboxylase (EC 4.1.1.36); phosphopantothenate--cysteine ligase (CTP) (EC 6.3.2.5). Genes: coaBC (SAMN05443667_107180, A0A1H4DDW0)
  N-[(R)-4-phosphopantothenoyl]-L-cysteine + H(+) = (R)-4'-phosphopantetheine + CO2 [RHEA:16793]
  (R)-4'-phosphopantothenate + L-cysteine + CTP = N-[(R)-4-phosphopantothenoyl]-L-cysteine + CMP + diphosphate + H(+) [RHEA:19397]
Step 4 of 5: pantetheine-phosphate adenylyltransferase (EC 2.7.7.3). Genes: coaD (SAMN05443667_104214, A0A1H4B6V5)
  (R)-4'-phosphopantetheine + ATP + H(+) = 3'-dephospho-CoA + diphosphate [RHEA:19801]
Step 5 of 5: dephospho-CoA kinase (EC 2.7.1.24). Genes: coaE (SAMN05443667_107186, A0A1H4DDU2)
  3'-dephospho-CoA + ATP = ADP + CoA + H(+) [RHEA:18245]
